Pantothenate and CoA biosynthesis - Lactobacillus amylovorus 30SC
KEGG pathway lai00770
Organism: Lactobacillus amylovorus 30SC (Prokaryotes > Bacteria > Bacilli > Lactobacillus)
The steps and any description are KEGG's general ones. This genome's genes are matched to them by orthology.
Class: Metabolism > Metabolism of cofactors and vitamins

[Coenzyme A biosynthesis, pantothenate => CoA (module M00120, complete in this genome)]
Step 1: Pantothenate => D-4'-Phosphopantothenate. ATP + Pantothenate <=> ADP + D-4'-Phosphopantothenate (R03018, EC 2.7.1.33). Catalysed by type I pantothenate kinase: LAC30SC_09045.
Step 2: D-4'-Phosphopantothenate => (R)-4'-Phosphopantothenoyl-L-cysteine. CTP + D-4'-Phosphopantothenate + L-Cysteine <=> CMP + Diphosphate + (R)-4'-Phosphopantothenoyl-L-cysteine (R04231, EC 6.3.2.5). Catalysed by phosphopantothenoylcysteine decarboxylase / phosphopantothenate---cysteine ligase: LAC30SC_04715.
Step 3: (R)-4'-Phosphopantothenoyl-L-cysteine => Pantetheine 4'-phosphate. (R)-4'-Phosphopantothenoyl-L-cysteine <=> Pantetheine 4'-phosphate + CO2 (R03269, EC 4.1.1.36). Catalysed by phosphopantothenoylcysteine decarboxylase / phosphopantothenate---cysteine ligase: LAC30SC_04715.
Step 4: Pantetheine 4'-phosphate <=> Dephospho-CoA. ATP + Pantetheine 4'-phosphate <=> Diphosphate + Dephospho-CoA (R03035, EC 2.7.7.3). Catalysed by pantetheine-phosphate adenylyltransferase: coaD (LAC30SC_04195).
Step 5: Dephospho-CoA => CoA. ATP + Dephospho-CoA <=> ADP + CoA (R00130, EC 2.7.1.24). Catalysed by dephospho-CoA kinase: coaE (LAC30SC_08370).

[Further reactions]
  2-Dehydropantoate <=> (R)-Pantoate. (R)-Pantoate + NADP+ <=> 2-Dehydropantoate + NADPH + H+ (R02472, EC 1.1.1.169). Catalysed by 2-dehydropantoate 2-reductase: LAC30SC_05130.
  L-Valine <=> 3-Methyl-2-oxobutanoic acid. L-Valine + 2-Oxoglutarate <=> 3-Methyl-2-oxobutanoic acid + L-Glutamate (R01214, EC 2.6.1.42). Catalysed by branched-chain amino acid aminotransferase: LAC30SC_07475.
  CoA + Apo-[acyl-carrier protein] => Acyl-carrier protein + Adenosine 3',5'-bisphosphate. CoA + Apo-[acyl-carrier protein] <=> Adenosine 3',5'-bisphosphate + Acyl-carrier protein (R01625, EC 2.7.8.7). Catalysed by holo-[acyl-carrier protein] synthase: acpS (LAC30SC_01255).
  Pantetheine => Pantetheine 4'-phosphate. ATP + Pantetheine <=> ADP + Pantetheine 4'-phosphate (R02971, EC 2.7.1.33). Catalysed by type I pantothenate kinase: LAC30SC_09045.
  N-((R)-Pantothenoyl)-L-cysteine => (R)-4'-Phosphopantothenoyl-L-cysteine. ATP + N-((R)-Pantothenoyl)-L-cysteine <=> ADP + (R)-4'-Phosphopantothenoyl-L-cysteine (R04391, EC 2.7.1.33). Catalysed by type I pantothenate kinase: LAC30SC_09045.

[Modules complete in this genome]
  Coenzyme A biosynthesis, pantothenate => CoA (M00120)
